Organism: Medicago truncatula
Source: MapMan bin assignment (PLAZA 5.0)

Genes assigned to this bin (3):
- Medtr6g086340
- Medtr8g083530
- Medtr6g086300

MapMan bin: Cell wall organisation > cell wall hydroxycinnamic acids > hydroxycinnamaldehyde dehydrogenase
Identifier: 21.5.1
Parent bin: Cell wall organisation > cell wall hydroxycinnamic acids
